Pathway: Protein export - Lactococcus taiwanensis
KEGG pathway lti03060
Organism: Lactococcus taiwanensis (Prokaryotes > Bacteria > Bacilli > Lactococcus)
Projected from a reference pathway through KEGG orthologs, so not all of it need apply to this organism.
Class: Genetic Information Processing > Folding, sorting and degradation

## Genes
  secY (JW886_00160): preprotein translocase subunit SecY [K03076]
  secE (JW886_00290): preprotein translocase subunit SecE [K03073]
  secG (JW886_04950): preprotein translocase subunit SecG [K03075]
  yajC (JW886_00395): preprotein translocase subunit YajC [K03210]
  JW886_01625: membrane protein insertase YidC [K03217]
  yidC (JW886_03390): membrane protein insertase YidC [K03217]
  secA (JW886_01475): preprotein translocase subunit SecA [K03070; EC 7.4.2.8]
  ffh (JW886_07365): signal recognition particle protein [K03106; EC 3.6.5.4]
  ffs (JW886_04060): signal recognition particle sRNA small type [K01983]
  ftsY (JW886_04435): signal recognition particle-docking protein FtsY [K03110]
  lepB (JW886_00990): signal peptidase I [K03100; EC 3.4.21.89]
  JW886_05195: signal peptidase II [K03101; EC 3.4.23.36]
